# Amino acid metabolism > biosynthesis > aspartate family > aspartate-derived amino acids

Organism: Marchantia polymorpha
Source: MapMan bin assignment (PLAZA 5.0)

Amino acid metabolism > biosynthesis > aspartate family > aspartate-derived amino acids > aspartate kinase (1):
Mapoly0125s0039

Amino acid metabolism > biosynthesis > aspartate family > aspartate-derived amino acids > aspartate-semialdehyde dehydrogenase (1):
- Mapoly0086s0044

Amino acid metabolism > biosynthesis > aspartate family > aspartate-derived amino acids > lysine (5):
Mapoly0033s0134, Mapoly0005s0182, Mapoly0001s0200, Mapoly0001s0476, Mapoly0012s0037

Amino acid metabolism > biosynthesis > aspartate family > aspartate-derived amino acids > bifunctional homoserine dehydrogenase and aspartate kinase (2):
Mapoly0016s0044, Mapoly0016s0043

Amino acid metabolism > biosynthesis > aspartate family > aspartate-derived amino acids > homoserine kinase (1):
Mapoly0173s0009

Amino acid metabolism > biosynthesis > aspartate family > aspartate-derived amino acids > methionine (10):
- Mapoly0003s0138
- Mapoly0003s0301
- Mapoly0005s0149
- Mapoly0005s0150
- Mapoly0008s0067
- Mapoly0020s0162
- Mapoly0022s0171
- Mapoly0026s0093
- Mapoly0029s0020
- Mapoly0052s0042

Amino acid metabolism > biosynthesis > aspartate family > aspartate-derived amino acids > threonine (1):
- Mapoly0035s0120

Amino acid metabolism > biosynthesis > aspartate family > aspartate-derived amino acids > isoleucine (6):
Mapoly0007s0273 Mapoly0019s0065 Mapoly0044s0128 Mapoly0063s0060 Mapoly0088s0092 Mapoly0108s0009

Identifier: 4.1.2.2
Parent bin: Amino acid metabolism > biosynthesis > aspartate family
Child terms with annotated genes: Amino acid metabolism > biosynthesis > aspartate family > aspartate-derived amino acids > aspartate kinase (1); Amino acid metabolism > biosynthesis > aspartate family > aspartate-derived amino acids > aspartate-semialdehyde dehydrogenase (1); Amino acid metabolism > biosynthesis > aspartate family > aspartate-derived amino acids > lysine (5); Amino acid metabolism > biosynthesis > aspartate family > aspartate-derived amino acids > bifunctional homoserine dehydrogenase and aspartate kinase (2); Amino acid metabolism > biosynthesis > aspartate family > aspartate-derived amino acids > homoserine kinase (1); Amino acid metabolism > biosynthesis > aspartate family > aspartate-derived amino acids > methionine (10); Amino acid metabolism > biosynthesis > aspartate family > aspartate-derived amino acids > threonine (1); Amino acid metabolism > biosynthesis > aspartate family > aspartate-derived amino acids > isoleucine (6)
